Organism: Secundilactobacillus mixtipabuli. Proteins placed by automatic annotation (unreviewed entries).

Sub-pathway: IMP from 5-formamido-1-(5-phospho-D-ribosyl)imidazole-4-carboxamide
Step 1 of 1: IMP cyclohydrolase (EC 3.5.4.10); phosphoribosylaminoimidazolecarboxamide formyltransferase (EC 2.1.2.3). Genes: purH (IWT30_00534, A0A1Z5IAF4)
  IMP + H2O = 5-formamido-1-(5-phospho-D-ribosyl)imidazole-4-carboxamide [RHEA:18445]
  (6R)-10-formyltetrahydrofolate + 5-amino-1-(5-phospho-beta-D-ribosyl)imidazole-4-carboxamide = 5-formamido-1-(5-phospho-D-ribosyl)imidazole-4-carboxamide + (6S)-5,6,7,8-tetrahydrofolate [RHEA:22192]

Sub-pathway: N(1)-(5-phospho-D-ribosyl)glycinamide from 5-phospho-alpha-D-ribose 1-diphosphate
Step 1 of 2: amidophosphoribosyltransferase (EC 2.4.2.14). Genes: purF (IWT30_00537, A0A1Z5IAM8)
  5-phospho-beta-D-ribosylamine + L-glutamate + diphosphate = 5-phospho-alpha-D-ribose 1-diphosphate + L-glutamine + H2O [RHEA:14905]
Step 2 of 2: phosphoribosylamine--glycine ligase (EC 6.3.4.13). Genes: purD (IWT30_00533, A0A1Z5I9V1)
  5-phospho-beta-D-ribosylamine + glycine + ATP = N(1)-(5-phospho-beta-D-ribosyl)glycinamide + ADP + phosphate + H(+) [RHEA:17453]

Sub-pathway: N(2)-formyl-N(1)-(5-phospho-D-ribosyl)glycinamide from N(1)-(5-phospho-D-ribosyl)glycinamide (10-formyl THF route)
Step 1 of 1: phosphoribosylglycinamide formyltransferase 1 (EC 2.1.2.2). Genes: purN (IWT30_00535, A0A1Z5IAC4)
  N(1)-(5-phospho-beta-D-ribosyl)glycinamide + (6R)-10-formyltetrahydrofolate = N(2)-formyl-N(1)-(5-phospho-beta-D-ribosyl)glycinamide + (6S)-5,6,7,8-tetrahydrofolate + H(+) [RHEA:15053]

Sub-pathway: 5-amino-1-(5-phospho-D-ribosyl)imidazole from N(2)-formyl-N(1)-(5-phospho-D-ribosyl)glycinamide
Step 1 of 2: phosphoribosylformylglycinamidine synthase (EC 6.3.5.3). Genes: purS (IWT30_00540, A0A1Z5I9X4), purL2 (IWT30_00538, A0A1Z5IAF7)
  N(2)-formyl-N(1)-(5-phospho-beta-D-ribosyl)glycinamide + L-glutamine + ATP + H2O = 2-formamido-N(1)-(5-O-phospho-beta-D-ribosyl)acetamidine + L-glutamate + ADP + phosphate + H(+) [RHEA:17129]
Step 1 of 2: phosphoribosylformylglycinamidine synthase (EC 6.3.5.3); glutaminase (EC 3.5.1.2). Genes: purL1 (IWT30_00539, A0A1Z5I9Z1)
  N(2)-formyl-N(1)-(5-phospho-beta-D-ribosyl)glycinamide + L-glutamine + ATP + H2O = 2-formamido-N(1)-(5-O-phospho-beta-D-ribosyl)acetamidine + L-glutamate + ADP + phosphate + H(+) [RHEA:17129]
  L-glutamine + H2O = L-glutamate + NH4(+) [RHEA:15889]
Step 2 of 2: phosphoribosylformylglycinamidine cyclo-ligase (EC 6.3.3.1). Genes: purM (IWT30_00536, A0A1Z5IA07)
  2-formamido-N(1)-(5-O-phospho-beta-D-ribosyl)acetamidine + ATP = 5-amino-1-(5-phospho-beta-D-ribosyl)imidazole + ADP + phosphate + H(+) [RHEA:23032]

Sub-pathway: 5-amino-1-(5-phospho-D-ribosyl)imidazole-4-carboxylate from 5-amino-1-(5-phospho-D-ribosyl)imidazole (N5-CAIR route)
Step 1 of 2: 5-(carboxyamino)imidazole ribonucleotide synthase (EC 6.3.4.18). Genes: purK_1 (IWT30_00542, A0A1Z5IAF9)
  5-amino-1-(5-phospho-beta-D-ribosyl)imidazole + hydrogencarbonate + ATP = 5-carboxyamino-1-(5-phospho-D-ribosyl)imidazole + ADP + phosphate + 2 H(+) [RHEA:19317]
Step 2 of 2: 5-(carboxyamino)imidazole ribonucleotide mutase (EC 5.4.99.18). Genes: purE (IWT30_00543, A0A1Z5I9W1)
  5-carboxyamino-1-(5-phospho-D-ribosyl)imidazole + H(+) = 5-amino-1-(5-phospho-D-ribosyl)imidazole-4-carboxylate [RHEA:13193]

Sub-pathway: 5-amino-1-(5-phospho-D-ribosyl)imidazole-4-carboxamide from 5-amino-1-(5-phospho-D-ribosyl)imidazole-4-carboxylate
Step 1 of 2: phosphoribosylaminoimidazolesuccinocarboxamide synthase (EC 6.3.2.6). Genes: purC (IWT30_00541, A0A1Z5IA44)
  5-amino-1-(5-phospho-D-ribosyl)imidazole-4-carboxylate + L-aspartate + ATP = (2S)-2-[5-amino-1-(5-phospho-beta-D-ribosyl)imidazole-4-carboxamido]succinate + ADP + phosphate + 2 H(+) [RHEA:22628]
Step 2 of 2: adenylosuccinate lyase (EC 4.3.2.2). Genes: purB (IWT30_00208, A0A1Z5I958)
  N(6)-(1,2-dicarboxyethyl)-AMP = fumarate + AMP [RHEA:16853]
  (2S)-2-[5-amino-1-(5-phospho-beta-D-ribosyl)imidazole-4-carboxamido]succinate = 5-amino-1-(5-phospho-beta-D-ribosyl)imidazole-4-carboxamide + fumarate [RHEA:23920]

Pathway: IMP biosynthesis via de novo pathway (purine metabolism) in Secundilactobacillus mixtipabuli.
